Organism: Galdieria sulphuraria
Source: MapMan bin assignment (Mercator4 X4, Ensembl Plants 39)

Genes assigned to this bin (1):
- Gasu_40560

MapMan bin: Photosynthesis > photophosphorylation > ATP synthase complex > peripheral CF1 subcomplex > subunit beta
Identifier: 1.1.9.2.2
Parent bin: Photosynthesis > photophosphorylation > ATP synthase complex > peripheral CF1 subcomplex
